One subsystem of EMBL GEMs Shewanella amazonensis SB2B, a genome-scale metabolic model of Shewanella amazonensis SB2B: 11 reactions and 14 genes.
The model file names no subsystems; reactions are grouped by the subsystem or pathway that their identifiers have in BiGG, VMH, KEGG or MetaCyc, so a group may be only a fragment of its pathway.

1. 4-(2-Aminoethyl)-1,2-benzenediol:oxygen oxidoreductase(deaminating)(flavin-containing), EC 1.4.99.4
   Dopamine + H2O + O2 → 3,4-Dihydroxyphenylacetaldehyde + Hydrogen peroxide + Ammonium  (periplasm)

2. Allantoinase, EC 3.5.2.5
   Allantoin + H2O → Allantoate + H+  (cytosol)

3. Nitrous oxide reductase (nadh), EC 1.7.99.6
   H+ + Nitrous oxide + Nicotinamide adenine dinucleotide - reduced → H2O + Nicotinamide adenine dinucleotide + Nitrogen  (cytosol)
   Genes: WP_011759012.1

4. Nitrate reductase (Ubiquinol-8)
   Ubiquinol-8 [cytosol] + Nitrate [periplasm] → Ubiquinone-8 [cytosol] + H2O [periplasm] + Nitrite [periplasm]
   Genes: (WP_011759738.1 and WP_011759739.1 and WP_011761090.1) or (WP_011759738.1 and WP_011759739.1 and WP_011761090.1 and WP_011761091.1 and WP_011761092.1) or (WP_011759738.1 and WP_011759739.1 and WP_011761091.1 and WP_011761092.1 and WP_041410281.1)

5. Nitrite Reductase (Ubiquinole-8, periplasm)
   3 Ubiquinol-8 [cytosol] + 2 H+ [periplasm] + Nitrite [periplasm] → 3 Ubiquinone-8 [cytosol] + 2 H2O [periplasm] + Ammonium [periplasm]
   Genes: WP_011758766.1 and WP_011761010.1 and WP_011761011.1 and WP_011761012.1

6. Nitrite Reductase (Menaquinole-8, periplasm)
   3 Menaquinol 8 [cytosol] + 2 H+ [periplasm] + Nitrite [periplasm] → 3 Menaquinone 8 [cytosol] + 2 H2O [periplasm] + Ammonium [periplasm]
   Genes: WP_011758766.1 and WP_011761010.1 and WP_011761011.1 and WP_011761012.1

7. Nitrate reductase (Menaquinol-8) (periplasm), EC 1.7.99.4
   Menaquinol 8 [cytosol] + Nitrate [periplasm] → Menaquinone 8 [cytosol] + H2O [periplasm] + Nitrite [periplasm]
   Genes: (WP_011759738.1 and WP_011759739.1 and WP_011761090.1) or (WP_011759738.1 and WP_011759739.1 and WP_041410281.1)

8. Nitric oxide dioxygenase, EC 1.14.12.17
   Nicotinamide adenine dinucleotide - reduced + 2 Nitric oxide + 2 O2 → H+ + Nicotinamide adenine dinucleotide + 2 Nitrate  (cytosol)
   Genes: WP_011760742.1

9. Nitric oxide dioxygenase, EC 1.14.12.17
   Nicotinamide adenine dinucleotide phosphate - reduced + 2 Nitric oxide + 2 O2 → H+ + Nicotinamide adenine dinucleotide phosphate + 2 Nitrate  (cytosol)
   Genes: WP_011760742.1

10. Nitric Oxide reductase (cytochrome b) periplasmic
   Menaquinol 8 [cytosol] + 2 Nitric oxide [periplasm] → Menaquinone 8 [cytosol] + H2O [periplasm] + Nitrous oxide [periplasm]
   Genes: WP_011758846.1

11. Ureidoglycolate hydrolase, EC 3.5.3.19
   2 H+ + H2O + (-)-Ureidoglycolate → CO2 + Glyoxylate + 2 Ammonium  (cytosol)
   Genes: WP_011761384.1

Subsystem: Nitrogen metabolism